A KEGG organism pathway
Organism: Aethina tumida (small hive beetle) (Eukaryotes > Animals > Insects > Coleoptera)
Genes are placed on KEGG's reference pathway by orthology. The organism may not use every step.

[Genes]
- 109596798: phospholipid-transporting ATPase ABCA3-like [K05643]
- 109596799: phospholipid-transporting ATPase ABCA3-like [K05643]
- 109597131: phospholipid-transporting ATPase ABCA3 isoform X1 [K05643]
- 109607932: cholesterol transporter ABCA5-like [K05648]
- 109594274: mitochondrial potassium channel ATP-binding subunit [K05655]
- 109595847: ATP-binding cassette sub-family B member 10, mitochondrial isoform X1 [K05657]
- 109602313: ATP-dependent translocase ABCB1-like isoform X1 [K05658; EC 7.6.2.2]
- 109605960: ATP-dependent translocase ABCB1-like [K05658; EC 7.6.2.2]
- Hmt-1 (109602643): ATP-binding cassette sub-family B member 6 [K05661]
- ABCB7 (109601523): iron-sulfur clusters transporter ABCB7, mitochondrial [K05662]
- MRP (109607341): multidrug resistance-associated protein 1 isoform X1 [K05665; EC 7.6.2.3]
- 109594155: probable multidrug resistance-associated protein lethal(2)03659 [K05673]
- 109594198: probable multidrug resistance-associated protein lethal(2)03659 isoform X1 [K05673]
- 109594205: probable multidrug resistance-associated protein lethal(2)03659 [K05673]
- 109594208: probable multidrug resistance-associated protein lethal(2)03659 [K05673]
- 109597339: ATP-binding cassette subfamily C member 4 isoform X1 [K05673]
- 109598075: ATP-binding cassette subfamily C member 4 [K05673]
- 109599851: ATP-binding cassette sub-family C member 4-like [K05673]
- 109599855: ATP-binding cassette subfamily C member 4-like [K05673]
- 109601149: ATP-binding cassette sub-family C member 4-like isoform X1 [K05673]
- 109602213: probable multidrug resistance-associated protein lethal(2)03659 [K05673]
- 109602214: ATP-binding cassette subfamily C member 4-like [K05673]
- 109602215: probable multidrug resistance-associated protein lethal(2)03659 isoform X1 [K05673]
- 109603044: ATP-binding cassette sub-family C member 4 isoform X1 [K05673]
- 109603066: probable multidrug resistance-associated protein lethal(2)03659 [K05673]
- 109605789: ATP-binding cassette subfamily C member 4-like [K05673]
- 109609194: probable multidrug resistance-associated protein lethal(2)03659 [K05673]
- 109608945: ATP-binding cassette sub-family C member 10 [K05674]
- ABCD (109597927): ATP-binding cassette sub-family D member [K05676; EC 7.6.2.4]
- Pmp70 (109609615): ATP-binding cassette sub-family D member 3 [K05677; EC 7.6.2.4]
- 109595015: ATP-binding cassette sub-family G member 1 isoform X1 [K05679]
- 109595029: ATP-binding cassette subfamily G member 4 [K05679]
- 109595045: ATP-binding cassette subfamily G member 4 [K05679]
- Atet (109598193): ATP-binding cassette sub-family G member 4 [K05679]
- 109598564: ATP-binding cassette sub-family G member 1 [K05679]
- 109598565: ATP-binding cassette sub-family G member 1 [K05679]
- 109604817: ATP-binding cassette subfamily G member 4-like isoform X1 [K05679]
- 109598537: ATP-binding cassette sub-family G member 4 [K05680]
- E23 (109598676): uncharacterized protein LOC109598676 isoform X1 [K05681]
- 109609561: ATP-binding cassette sub-family G member 5 [K05683]
- 109609541: ATP-binding cassette sub-family G member 8 [K05684]

This pathway is ABC transporters - Aethina tumida (small hive beetle).
KEGG pathway atd02010
Class: Environmental Information Processing > Membrane transport

The ATP-binding cassette (ABC) transporters form one of the largest known protein families, and are widespread in bacteria, archaea, and eukaryotes. They couple ATP hydrolysis to active transport of a wide variety of substrates such as ions, sugars, lipids, sterols, peptides, proteins, and drugs. The structure of a prokaryotic ABC transporter usually consists of three components; typically two integral membrane proteins each having six transmembrane segments, two peripheral proteins that bind and hydrolyze ATP, and a periplasmic (or lipoprotein) substrate-binding protein. Many of the genes for the three components form operons as in fact observed in many bacterial and archaeal genomes. On the other hand, in a typical eukaryotic ABC transporter, the membrane spanning protein and the ATP-binding protein are fused, forming a multi-domain protein with the membrane-spanning domain (MSD) and the nucleotide-binding domain (NBD).
